Sphingolipid metabolism in Prevotella buccae (metagenomic species pangenome msp_0616)
Subsystem of Gut microbiome atlas model msp_0616, a genome-scale metabolic model of Prevotella buccae (metagenomic species pangenome msp_0616). It holds 6 reactions.
The model file names no subsystems; reactions are grouped by the subsystem or pathway that their identifiers have in BiGG, VMH, KEGG or MetaCyc, so a group may be only a fragment of its pathway.

1. beta-D-Galactosyl-1,4-beta-D-glucosylceramide galactohydrolase, EC 3.2.1.23
   H2O + LacCer -> beta D-Galactose + Glucocerebroside  (cytosol)

2. D-Glucosyl-N-acylsphingosine glucohydrolase, EC 3.2.1.45
   H2O + Glucocerebroside -> D-Glucose + Ceramide  (cytosol)

3. Acylneuraminyl hydrolase, EC 3.2.1.18
   H2O + GM4 -> Neu5Ac + Cerebroside  (cytosol)

4. Sulfatide sulfohydrolase, EC 3.1.6.1, 3.1.6.8
   H2O + Sulfatide -> Sulfate + H+ + Cerebroside  (cytosol)

5. beta-D-Galactosyl-1,4-beta-D-glucosylceramide galactohydrolase, EC 3.2.1.23
   H2O + LacCer -> Galactose + Glucocerebroside  (cytosol)

6. Digalactosylceramide galactohydrolase, EC 3.2.1.22
   H2O + Digalactosylceramide -> Galactose + Cerebroside  (cytosol)